N(7)-methylguanine-tRNA biosynthesis in Salirhabdus euzebyi

Class: tRNA modification. Proteins placed by automatic annotation (unreviewed entries).

Member: tRNA (guanine(46)-N(7))-methyltransferase (EC 2.1.1.33). Genes: trmB (HNQ94_000580, A0A841PTK6)
  guanosine(46) in tRNA + S-adenosyl-L-methionine = N(7)-methylguanosine(46) in tRNA + S-adenosyl-L-homocysteine [RHEA:42708]
